A KEGG organism pathway
Organism: Actinopolyspora erythraea (Prokaryotes > Bacteria > Actinomycetota > Actinopolyspora)
The steps and any description are KEGG's general ones. This genome's genes are matched to them by orthology.
Only part of this genome's gene assignments is listed here.

## Reactions
D-Glucuronolactone <=> D-Glucarate. D-Glucuronolactone + NAD+ + 2 H2O <=> D-Glucarate + NADH + H+ (R02957, EC 1.2.1.3). Catalysed by aldehyde dehydrogenase (NAD+): CDG81_18950.
2,5-Dioxopentanoate <=> 2-Oxoglutarate. 2,5-Dioxopentanoate + NADP+ + H2O <=> 2-Oxoglutarate + NADPH + H+ (R00264, EC 1.2.1.3). Catalysed by aldehyde dehydrogenase (NAD+): CDG81_18950.

The pathway described above: Ascorbate and aldarate metabolism - Actinopolyspora erythraea
KEGG pathway aey00053
Class: Metabolism > Carbohydrate metabolism
